Organism: Chryseobacterium pennipullorum. Proteins placed by automatic annotation (unreviewed entries).

Member: tRNA (guanine(46)-N(7))-methyltransferase (EC 2.1.1.33). Genes: trmB (DRF67_12815, A0A3D9B0B9)
  guanosine(46) in tRNA + S-adenosyl-L-methionine = N(7)-methylguanosine(46) in tRNA + S-adenosyl-L-homocysteine [RHEA:42708]

Pathway: N(7)-methylguanine-tRNA biosynthesis (trna modification) in Chryseobacterium pennipullorum.
